Glutathione metabolism in Bradyrhizobium niftali

Class: Sulfur metabolism. Proteins placed by automatic annotation (unreviewed entries).

Member: gamma-glutamyltransferase (EC 2.3.2.2); glutathione gamma-glutamate hydrolase (EC 3.4.19.13). Genes: ggt (E4K65_43870, A0A4Y9L3K6), ggt (E4K65_38855, A0A4Y9LC00)
  an N-terminal (5-L-glutamyl)-[peptide] + an alpha-amino acid = 5-L-glutamyl amino acid + an N-terminal L-alpha-aminoacyl-[peptide] [RHEA:23904]
  an S-substituted glutathione + H2O = an S-substituted L-cysteinylglycine + L-glutamate [RHEA:59468]
  glutathione + H2O = L-cysteinylglycine + L-glutamate [RHEA:28807]
Member: glutathione gamma-glutamate hydrolase (EC 3.4.19.13); gamma-glutamyltransferase (EC 2.3.2.2). Genes: ggt (E4K65_34580, A0A4Y9LHG4)
  glutathione + H2O = L-cysteinylglycine + L-glutamate [RHEA:28807]
  an S-substituted glutathione + H2O = an S-substituted L-cysteinylglycine + L-glutamate [RHEA:59468]
  an N-terminal (5-L-glutamyl)-[peptide] + an alpha-amino acid = 5-L-glutamyl amino acid + an N-terminal L-alpha-aminoacyl-[peptide] [RHEA:23904]
Member: glutathione gamma-glutamate hydrolase (EC 3.4.19.13); gamma-glutamyltransferase (EC 2.3.2.2). Genes: ggt (E4K65_29680, A0A4Y9LLD5)
  an S-substituted glutathione + H2O = an S-substituted L-cysteinylglycine + L-glutamate [RHEA:59468]
  glutathione + H2O = L-cysteinylglycine + L-glutamate [RHEA:28807]
  an N-terminal (5-L-glutamyl)-[peptide] + an alpha-amino acid = 5-L-glutamyl amino acid + an N-terminal L-alpha-aminoacyl-[peptide] [RHEA:23904]
